Organism: Zoysia japonica ssp. nagirizaki
Source: MapMan bin assignment (PLAZA 5.0)

Genes assigned to this bin (1):
- Zjn_sc00002.1.g06360.1.cf.mkhc

MapMan bin: External stimuli response > pathogen > pattern-triggered immunity (PTI) network > bacterial elicitor response > FLS2-BAK1 flagellin receptor complex > dynamically associated protein kinase (BIK1)
Identifier: 26.9.1.1.1.3
Parent bin: External stimuli response > pathogen > pattern-triggered immunity (PTI) network > bacterial elicitor response > FLS2-BAK1 flagellin receptor complex
